Purine biosynthesis in Mesoplasma florum W37

Genome GCF_000479355.1 (Mycoplasmota); 5 of 20 orthologous groups present.

- PurB, Adenylosuccinate lyase (COG0015; EC 4.3.2.2): MFLW37_RS00390 (WP_023025395.1, 432 aa)
- PurA, Adenylosuccinate synthase (COG0104; EC 6.3.4.4): MFLW37_RS00385 (WP_023025393.1, 429 aa)
- GuaB, IMP dehydrogenase/GMP reductase (COG0516; EC 1.1.1.205): MFLW37_RS00925 (WP_023025511.1, 320 aa), MFLW37_RS01865 (WP_023025752.1, 376 aa)
- GuaA1, GMP synthase, glutamine amidotransferase domain (COG0518; EC 6.3.5.2): MFLW37_RS01860 (WP_023025751.1, 513 aa)
- GuaA2, GMP synthase, PP-ATPase domain/subunit (COG0519; EC 6.3.5.2): MFLW37_RS01860 (WP_023025751.1, 513 aa)
Not found in this genome: PurF (COG0034), PurD (COG0151), PurN (COG0299), PurT (COG0027), PurU (COG0788), PurL1 (COG0046), PurL2 (COG0047), PurS (COG1828), PurM (COG0150), PurK (COG0026), PurE (COG0041), PurC (COG0152), PurH (COG0138), PurP (COG1759), PurO (COG3363)
